# Zpz_sc00418.1.g00130.1.sm.mk targets

Organism: Zoysia pacifica
Source: PlantRegMap
Method: promoter motif matches that lie in conserved elements or pass the FunTFBS conservation filter

Targets with a functional binding site (FunTFBS) (25):
Zpz_sc00653.1.g00210.1.am.mk, Zpz_sc02590.1.g00040.1.sm.mkhc, Zpz_sc01652.1.g00130.1.sm.mkhc, Zpz_sc01062.1.g00010.1.am.mk, Zpz_sc03730.1.g00050.1.sm.mk, Zpz_sc00013.1.g00860.1.am.mk, Zpz_sc01825.1.g00030.1.am.mk, Zpz_sc02600.1.g00110.1.am.mk, Zpz_sc00109.1.g00380.1.am.mk, Zpz_sc02430.1.g00060.1.am.mk, Zpz_sc01806.1.g00010.1.am.mk, Zpz_sc02468.1.g00120.1.am.mk, Zpz_sc00238.1.g00010.1.am.mk, Zpz_sc00794.1.g00260.1.am.mk, Zpz_sc04069.1.g00050.1.sm.mkhc, Zpz_sc03545.1.g00060.1.sm.mkhc, Zpz_sc03098.1.g00050.1.am.mkhc, Zpz_sc00512.1.g00070.1.am.mk, Zpz_sc00109.1.g00390.1.es.mkhc, Zpz_sc00721.1.g00290.1.am.mk, Zpz_sc00062.1.g00470.1.am.mkhc, Zpz_sc00653.1.g00220.1.sm.mkhc, Zpz_sc00889.1.g00050.1.am.mk, Zpz_sc00793.1.g00140.1.sm.mk, Zpz_sc00889.1.g00070.1.am.mk

Targets with a motif in a conserved element (233):
Zpz_sc00001.1.g00200.1.am.mk, Zpz_sc00001.1.g02640.1.am.mk, Zpz_sc00007.1.g00110.1.am.mk, Zpz_sc00007.1.g00920.1.am.mkhc, Zpz_sc00017.1.g00070.1.sm.mk, Zpz_sc00020.1.g00360.1.sm.mkhc, Zpz_sc00024.1.g00480.1.am.mkhc, Zpz_sc00026.1.g00020.1.am.mkhc, Zpz_sc00027.1.g00040.1.am.mk, Zpz_sc00027.1.g00050.1.am.mk, Zpz_sc00028.1.g00350.1.am.mk, Zpz_sc00029.1.g00090.1.am.mk, Zpz_sc00031.1.g00710.1.am.mk, Zpz_sc00033.1.g00020.1.sm.mkhc, Zpz_sc00035.1.g00090.1.am.mk, Zpz_sc00045.1.g00600.1.am.mkhc, Zpz_sc00051.1.g00180.1.sm.mk, Zpz_sc00052.1.g00300.1.am.mkhc, Zpz_sc00052.1.g00310.1.am.mkhc, Zpz_sc00052.1.g00320.1.am.mk, Zpz_sc00055.1.g00610.1.sm.mkhc, Zpz_sc00055.1.g00650.1.sm.mk, Zpz_sc00055.1.g00770.1.am.mk, Zpz_sc00060.1.g00610.1.am.mk, Zpz_sc00068.1.g00290.1.am.mk,
Zpz_sc00072.1.g00500.1.sm.mk, Zpz_sc00073.1.g00200.1.sm.mk, Zpz_sc00088.1.g00200.1.am.mk, Zpz_sc00090.1.g00810.1.am.mk, Zpz_sc00103.1.g00180.1.sm.mkhc, Zpz_sc00104.1.g00120.1.am.mk, Zpz_sc00107.1.g00530.1.am.mk, Zpz_sc00113.1.g00340.1.am.mk, Zpz_sc00115.1.g00400.1.sm.mkhc, Zpz_sc00116.1.g00080.1.sm.mkhc, Zpz_sc00117.1.g00140.1.am.mk, Zpz_sc00120.1.g00830.1.sm.mk, Zpz_sc00121.1.g00040.1.sm.mkhc, Zpz_sc00121.1.g00100.1.am.mk, Zpz_sc00121.1.g00200.1.am.mk, Zpz_sc00127.1.g00650.1.sm.mk, Zpz_sc00127.1.g00660.1.am.mk, Zpz_sc00143.1.g00570.1.sm.mkhc, Zpz_sc00146.1.g00580.1.sm.mkhc, Zpz_sc00146.1.g00590.1.sm.mkhc, Zpz_sc00149.1.g00310.1.am.mkhc, Zpz_sc00149.1.g00550.1.am.mk, Zpz_sc00160.1.g00460.1.es.mkhc, Zpz_sc00168.1.g00030.1.sm.mkhc, Zpz_sc00168.1.g00040.1.am.mk,
Zpz_sc00172.1.g00590.1.sm.mkhc, Zpz_sc00186.1.g00040.1.am.mk, Zpz_sc00190.1.g00290.1.am.mk, Zpz_sc00200.1.g00310.1.sm.mk, Zpz_sc00209.1.g00240.1.sm.mk, Zpz_sc00210.1.g00310.1.sm.mk, Zpz_sc00246.1.g00060.1.sm.mkhc, Zpz_sc00264.1.g00280.1.am.mk, Zpz_sc00264.1.g00360.1.sm.mkhc, Zpz_sc00265.1.g00060.1.am.mkhc, Zpz_sc00266.1.g00380.1.sm.mkhc, Zpz_sc00275.1.g00450.1.sm.mkhc, Zpz_sc00282.1.g00340.1.sm.mkhc, Zpz_sc00286.1.g00040.1.es.mkhc, Zpz_sc00286.1.g00120.1.am.mk, Zpz_sc00292.1.g00070.1.am.mkhc, Zpz_sc00301.1.g00140.1.sm.mkhc, Zpz_sc00315.1.g00270.1.sm.mkhc, Zpz_sc00316.1.g00360.1.am.mkhc, Zpz_sc00322.1.g00290.1.am.mk, Zpz_sc00329.1.g00150.1.am.mk, Zpz_sc00346.1.g00380.1.am.mk, Zpz_sc00346.1.g00390.1.am.mk, Zpz_sc00346.1.g00400.1.sm.mk, Zpz_sc00361.1.g00360.1.sm.mk,
Zpz_sc00361.1.g00370.1.sm.mkhc, Zpz_sc00363.1.g00310.1.am.mk, Zpz_sc00368.1.g00340.1.sm.mkhc, Zpz_sc00379.1.g00040.1.sm.mkhc, Zpz_sc00385.1.g00520.1.sm.mkhc, Zpz_sc00397.1.g00200.1.sm.mkhc, Zpz_sc00398.1.g00030.1.sm.mk, Zpz_sc00403.1.g00140.1.sm.mkhc, Zpz_sc00419.1.g00050.1.sm.mkhc, Zpz_sc00425.1.g00200.1.am.mk, Zpz_sc00425.1.g00210.1.am.mkhc, Zpz_sc00470.1.g00180.1.am.mk, Zpz_sc00472.1.g00360.1.am.mkhc, Zpz_sc00476.1.g00350.1.sm.mk, Zpz_sc00476.1.g00360.1.sm.mkhc, Zpz_sc00485.1.g00090.1.sm.mk, Zpz_sc00514.1.g00210.1.sm.mkhc, Zpz_sc00536.1.g00110.1.am.mkhc, Zpz_sc00559.1.g00290.1.sm.mkhc, Zpz_sc00560.1.g00210.1.am.mk, Zpz_sc00560.1.g00230.1.am.mk, Zpz_sc00565.1.g00410.1.am.mk, Zpz_sc00569.1.g00280.1.sm.mkhc, Zpz_sc00579.1.g00190.1.sm.mkhc, Zpz_sc00595.1.g00340.1.sm.mkhc,
Zpz_sc00606.1.g00090.1.am.mk, Zpz_sc00609.1.g00290.1.am.mk, Zpz_sc00636.1.g00290.1.am.mk, Zpz_sc00644.1.g00130.1.am.mkhc, Zpz_sc00644.1.g00150.1.sm.mk, Zpz_sc00653.1.g00080.1.am.mk, Zpz_sc00686.1.g00190.1.am.mk, Zpz_sc00686.1.g00220.1.sm.mkhc, Zpz_sc00692.1.g00030.1.am.mkhc, Zpz_sc00700.1.g00290.1.am.mk, Zpz_sc00700.1.g00300.1.sm.mk, Zpz_sc00712.1.g00170.1.sm.mkhc, Zpz_sc00732.1.g00120.1.am.mk, Zpz_sc00733.1.g00250.1.am.mk, Zpz_sc00745.1.g00130.1.am.mk, Zpz_sc00746.1.g00070.1.sm.mkhc, Zpz_sc00746.1.g00080.1.am.mk, Zpz_sc00780.1.g00090.1.sm.mkhc, Zpz_sc00785.1.g00200.1.sm.mkhc, Zpz_sc00785.1.g00210.1.am.mk, Zpz_sc00793.1.g00110.1.am.mk, Zpz_sc00794.1.g00150.1.sm.mkhc, Zpz_sc00811.1.g00090.1.sm.mkhc, Zpz_sc00823.1.g00050.1.am.mk, Zpz_sc00851.1.g00220.1.sm.mkhc,
Zpz_sc00857.1.g00290.1.am.mk, Zpz_sc00879.1.g00010.1.am.mk, Zpz_sc00882.1.g00090.1.sm.mk, Zpz_sc00883.1.g00150.1.sm.mk, Zpz_sc00897.1.g00120.1.sm.mk, Zpz_sc00919.1.g00090.1.am.mk, Zpz_sc00926.1.g00050.1.am.mk, Zpz_sc00926.1.g00060.1.am.mk, Zpz_sc00927.1.g00020.1.sm.mkhc, Zpz_sc00927.1.g00030.1.sm.mk, Zpz_sc00930.1.g00100.1.sm.mkhc, Zpz_sc00948.1.g00200.1.am.mk, Zpz_sc01011.1.g00150.1.sm.mkhc, Zpz_sc01026.1.g00060.1.sm.mk, Zpz_sc01027.1.g00210.1.am.mk, Zpz_sc01046.1.g00070.1.am.mk, Zpz_sc01047.1.g00060.1.sm.mkhc, Zpz_sc01068.1.g00060.1.sm.mkhc, Zpz_sc01101.1.g00120.1.am.mk, Zpz_sc01101.1.g00220.1.sm.mk, Zpz_sc01112.1.g00210.1.sm.mkhc, Zpz_sc01124.1.g00010.1.sm.mk, Zpz_sc01148.1.g00180.1.am.mk, Zpz_sc01148.1.g00190.1.am.mk, Zpz_sc01196.1.g00020.1.am.mk,
Zpz_sc01211.1.g00160.1.sm.mk, Zpz_sc01213.1.g00090.1.am.mk, Zpz_sc01217.1.g00010.1.sm.mkhc, Zpz_sc01218.1.g00270.1.am.mk, Zpz_sc01221.1.g00250.1.sm.mkhc, Zpz_sc01250.1.g00170.1.sm.mkhc, Zpz_sc01282.1.g00210.1.sm.mk, Zpz_sc01330.1.g00080.1.am.mk, Zpz_sc01339.1.g00080.1.sm.mkhc, Zpz_sc01360.1.g00010.1.sm.mkhc, Zpz_sc01368.1.g00090.1.am.mk, Zpz_sc01421.1.g00070.1.am.mk, Zpz_sc01425.1.g00220.1.sm.mkhc, Zpz_sc01438.1.g00010.1.am.mk, Zpz_sc01453.1.g00030.1.sm.mkhc, Zpz_sc01463.1.g00170.1.sm.mkhc, Zpz_sc01479.1.g00140.1.es.mkhc, Zpz_sc01484.1.g00150.1.sm.mk, Zpz_sc01515.1.g00010.1.sm.mkhc, Zpz_sc01595.1.g00050.1.am.mkhc, Zpz_sc01625.1.g00040.1.am.mk, Zpz_sc01638.1.g00080.1.sm.mkhc, Zpz_sc01660.1.g00060.1.sm.mkhc, Zpz_sc01667.1.g00070.1.sm.mkhc, Zpz_sc01681.1.g00030.1.sm.mkhc,
Zpz_sc01689.1.g00160.1.sm.mkhc, Zpz_sc01723.1.g00110.1.am.mkhc, Zpz_sc01733.1.g00120.1.sm.mkhc, Zpz_sc01771.1.g00050.1.sm.mkhc, Zpz_sc01784.1.g00110.1.am.mk, Zpz_sc01821.1.g00030.1.sm.mkhc, Zpz_sc01857.1.g00080.1.sm.mk, Zpz_sc01885.1.g00070.1.am.mk, Zpz_sc01906.1.g00010.1.sm.mkhc, Zpz_sc01907.1.g00080.1.sm.mkhc, Zpz_sc01913.1.g00120.1.am.mk, Zpz_sc01927.1.g00080.1.am.mkhc, Zpz_sc01927.1.g00090.1.am.mk, Zpz_sc01964.1.g00020.1.am.mk, Zpz_sc02012.1.g00010.1.sm.mk, Zpz_sc02039.1.g00010.1.sm.mk, Zpz_sc02092.1.g00160.1.am.mk, Zpz_sc02125.1.g00070.1.am.mk, Zpz_sc02275.1.g00060.1.am.mk, Zpz_sc02275.1.g00120.1.sm.mk, Zpz_sc02310.1.g00020.1.sm.mkhc, Zpz_sc02339.1.g00010.1.sm.mk, Zpz_sc02339.1.g00020.1.am.mk, Zpz_sc02351.1.g00060.1.sm.mkhc, Zpz_sc02370.1.g00090.1.am.mk,
Zpz_sc02440.1.g00070.1.am.mk, Zpz_sc02464.1.g00010.1.sm.mkhc, Zpz_sc02495.1.g00080.1.am.mk, Zpz_sc02497.1.g00020.1.sm.mkhc, Zpz_sc02522.1.g00080.1.am.mk, Zpz_sc02648.1.g00020.1.am.mk, Zpz_sc02693.1.g00100.1.sm.mk, Zpz_sc02712.1.g00090.1.sm.mk, Zpz_sc02712.1.g00100.1.am.mk, Zpz_sc02722.1.g00100.1.sm.mkhc, Zpz_sc02741.1.g00030.1.am.mk, Zpz_sc02799.1.g00020.1.am.mk, Zpz_sc02813.1.g00090.1.sm.mkhc, Zpz_sc02843.1.g00020.1.am.mkhc, Zpz_sc02907.1.g00020.1.sm.mk, Zpz_sc02922.1.g00040.1.sm.mk, Zpz_sc03046.1.g00020.1.am.mk, Zpz_sc03046.1.g00030.1.sm.mkhc, Zpz_sc03084.1.g00010.1.sm.mk, Zpz_sc03089.1.g00030.1.am.mk, Zpz_sc03125.1.g00070.1.am.mk, Zpz_sc03262.1.g00050.1.sm.mkhc, Zpz_sc03436.1.g00040.1.am.mkhc, Zpz_sc03574.1.g00040.1.am.mk, Zpz_sc03660.1.g00020.1.sm.mk,
Zpz_sc03771.1.g00040.1.sm.mk, Zpz_sc03992.1.g00050.1.am.mk, Zpz_sc04018.1.g00030.1.am.mk, Zpz_sc04189.1.g00040.1.am.mk, Zpz_sc04330.1.g00030.1.sm.mkhc, Zpz_sc04330.1.g00040.1.am.mk, Zpz_sc04879.1.g00010.1.am.mk, Zpz_sc04977.1.g00010.1.am.mk
